Organism: Actibacterium lipolyticum. Proteins placed by automatic annotation (unreviewed entries).

Sub-pathway: IMP from hypoxanthine
Step 1 of 1: hypoxanthine phosphoribosyltransferase (EC 2.4.2.8). Genes: hpt (COL8621_01673, A0A238JWW3)
  GMP + diphosphate = guanine + 5-phospho-alpha-D-ribose 1-diphosphate [RHEA:25424]
  IMP + diphosphate = hypoxanthine + 5-phospho-alpha-D-ribose 1-diphosphate [RHEA:17973]

Pathway: IMP biosynthesis via salvage pathway (purine metabolism) in Actibacterium lipolyticum.
